Thiamine metabolism in Lachnospiraceae nov ERR1022389
Subsystem of AGORA2 Lachnospiraceae nov ERR1022389, a genome-scale metabolic model of Lachnospiraceae nov ERR1022389, version 2.01. It holds 5 reactions and 7 genes.
Reactions are grouped by the subsystem they have in other AGORA2 strains.

- 4-Amino-5-hydroxymethyl-2-methylpyrimidine + ATP => 4-Amino-2-methyl-5-phosphomethylpyrimidine + ADP + H+ in the cytoplasm. hydroxymethylpyrimidine kinase (ATP) (EC 2.7.1.49), encoded by ERR1022389.contigs.RAST.CDS.1979. MetaNetX MNXR2985.
- 4-Amino-2-methyl-5-phosphomethylpyrimidine + ATP => 2-Methyl-4-amino-5-hydroxymethylpyrimidine diphosphate + ADP in the cytoplasm. phosphomethylpyrimidine kinase (EC 2.7.4.7), encoded by ERR1022389.contigs.RAST.CDS.1979. MetaNetX MNXR69768.
- ATP + L-cysteine + 1-deoxy-D-xylulose 5-phosphate + L-tyrosine => 4-Hydroxy-benzyl alcohol + 4-Methyl-5-(2-phosphoethyl)-thiazole + L-alanine + AMP + CO2 + H2O + H+ + Diphosphate in the cytoplasm. thiazole phosphate synthesis, encoded by unknown genes and (ERR1022389.contigs.RAST.CDS.3028 or ERR1022389.contigs.RAST.CDS.4555 or ERR1022389.contigs.RAST.CDS.1617). MetaNetX MNXR69971.
- ATP + Thiamin => AMP + H+ + Thiamine diphosphate in the cytoplasm. Thiamin Pyrophosphokinase (Ec 2.7.6.2), encoded by ERR1022389.contigs.RAST.CDS.4731. KEGG R00619; MetaNetX MNXR104886.
- ATP + Thiamin monophosphate => ADP + Thiamine diphosphate in the cytoplasm. thiamine-phosphate kinase (EC 2.7.4.16), encoded by ERR1022389.contigs.RAST.CDS.4453 or ERR1022389.contigs.RAST.CDS.2843.